# Chromatin organisation > post-translational histone modification > histone lysine methylation > COMPASS histone trimethylation complex > component WDR5

Organism: Anthoceros agrestis
Source: MapMan bin assignment (PLAZA 5.0)

Genes assigned to this bin (18):
- AagrBONN_evm.TU.Sc2ySwM_252.3
- AagrBONN_evm.TU.Sc2ySwM_292.3
- AagrBONN_evm.TU.Sc2ySwM_368.1648
- AagrBONN_evm.TU.Sc2ySwM_287.1
- AagrBONN_evm.TU.Sc2ySwM_286.2
- AagrBONN_evm.TU.Sc2ySwM_253.1
- AagrBONN_evm.TU.Sc2ySwM_260.3
- AagrBONN_evm.TU.Sc2ySwM_362.2759
- AagrBONN_evm.TU.Sc2ySwM_253.2
- AagrBONN_evm.TU.Sc2ySwM_286.1
- AagrBONN_evm.TU.Sc2ySwM_251.1
- AagrBONN_evm.TU.Sc2ySwM_295.9
- AagrBONN_evm.TU.Sc2ySwM_261.2
- AagrBONN_evm.TU.Sc2ySwM_292.1
- AagrBONN_evm.TU.Sc2ySwM_262.4
- AagrBONN_evm.TU.Sc2ySwM_252.1
- AagrBONN_evm.TU.Sc2ySwM_261.1
- AagrBONN_evm.TU.Sc2ySwM_368.2446

Identifier: 12.3.3.1.3
Parent bin: Chromatin organisation > post-translational histone modification > histone lysine methylation > COMPASS histone trimethylation complex
